MapMan bin: Cell cycle organisation > mitosis and meiosis > chromatin condensation > condensin I complex > component CAP-H
Species: Anthoceros agrestis
Database: MapMan bin assignment (PLAZA 5.0)
Identifier: 13.3.1.2.3
Parent bin: Cell cycle organisation > mitosis and meiosis > chromatin condensation > condensin I complex

Genes assigned to this bin (1):
- AagrBONN_evm.TU.Sc2ySwM_228.2537
